Organism: Vibrio hepatarius. Proteins placed by automatic annotation (unreviewed entries).

Sub-pathway: L-glutamate 5-semialdehyde from L-glutamate
Step 1 of 2: glutamate 5-kinase (EC 2.7.2.11). Genes: proB (AKJ31_09750, A0A0M0I039)
  L-glutamate + ATP = L-glutamyl 5-phosphate + ADP [RHEA:14877]
Step 2 of 2: glutamate-5-semialdehyde dehydrogenase (EC 1.2.1.41). Genes: proA (AKJ31_09745, A0A0M0I1B5)
  L-glutamate 5-semialdehyde + phosphate + NADP(+) = L-glutamyl 5-phosphate + NADPH + H(+) [RHEA:19541]

Sub-pathway: L-proline from L-glutamate 5-semialdehyde
Step 1 of 1: pyrroline-5-carboxylate reductase (EC 1.5.1.2). Genes: proC (AKJ31_09170, A0A0M0I182)
  L-proline + NADP(+) = (S)-1-pyrroline-5-carboxylate + NADPH + 2 H(+) [RHEA:14109]
  L-proline + NAD(+) = (S)-1-pyrroline-5-carboxylate + NADH + 2 H(+) [RHEA:14105]

Pathway: L-proline biosynthesis (amino-acid biosynthesis) in Vibrio hepatarius.
